EMBL GEMs Nonomuraea pusilla DSM 43357: Valine, leucine, and isoleucine metabolism
Organism: Nonomuraea pusilla DSM 43357
21 reactions and 22 genes.
The model file names no subsystems; reactions are grouped by the subsystem or pathway that their identifiers have in BiGG, VMH, KEGG or MetaCyc, so a group may be only a fragment of its pathway.

reaction | equation | compartment | EC | gene rule | PMID
3HBCOAHL: 3-hydroxyisobutyryl-CoA hydrolase | H2O + (S)-3-Hydroxyisobutyryl-CoA → Coenzyme A + H+ + 3-Hydroxy-2-methylpropanoate | cytosol | 3.1.2.4 | - | -
HIBDkt: 3-hydroxyisobutyrate dehydrogenase | Nicotinamide adenine dinucleotide + 3-Hydroxy-2-methylpropanoate → H+ + Nicotinamide adenine dinucleotide - reduced + (S)-Methylmalonate semialdehyde | cytosol | 1.1.1.35 | WP_091098933.1 | -
ACLS: Acetolactate synthase | H+ + 2 Pyruvate → (S)-2-Acetolactate + CO2 | cytosol | 2.2.1.6 | (WP_055505181.1 and WP_091102317.1) or (WP_055505181.1 and WP_091103970.1) or (WP_055505181.1 and WP_091104115.1) | -
KARA1: Ketol-acid reductoisomerase (2,3-dihydroxy-3-methylbutanoate) | (R)-2,3-Dihydroxy-3-methylbutanoate + Nicotinamide adenine dinucleotide phosphate ⇌ (S)-2-Acetolactate + H+ + Nicotinamide adenine dinucleotide phosphate - reduced | cytosol | 1.1.1.86 | WP_055505455.1 | -
ACOADH2: Acyl CoA dehydrogenase  isobutyryl CoA | O2 + 2 Isobutyryl-CoA → 2 H2O + 2 2-Methylprop-2-enoyl-CoA | cytosol | 1.3.99.2 | WP_055505759.1 | -
DHAD1: Dihydroxy-acid dehydratase (2,3-dihydroxy-3-methylbutanoate) | (R)-2,3-Dihydroxy-3-methylbutanoate → 3-Methyl-2-oxobutanoate + H2O | cytosol | 4.2.1.9 | WP_055509805.1 or WP_082535708.1 or WP_091103835.1 | -
IPPS: 2-isopropylmalate synthase | 3-Methyl-2-oxobutanoate + Acetyl-CoA + H2O → 3-Carboxy-3-hydroxy-4-methylpentanoate + Coenzyme A + H+ | cytosol | 2.3.3.13 | WP_055503457.1 or WP_055505164.1 or WP_055506298.1 | -
IPPMIb: 2-isopropylmalate hydratase | 2-Isopropylmaleate + H2O ⇌ 3-Carboxy-3-hydroxy-4-methylpentanoate | cytosol | 4.2.1.33 | WP_055505143.1 and WP_055505452.1 | -
VALDHr: Valine dehydrogenase | H2O + Nicotinamide adenine dinucleotide + L-Valine ⇌ 3-Methyl-2-oxobutanoate + H+ + Nicotinamide adenine dinucleotide - reduced + Ammonium | cytosol | 1.4.1.23, 1.4.1.9 | WP_055509435.1 | -
VALTA: Valine transaminase | 2-Oxoglutarate + L-Valine ⇌ 3-Methyl-2-oxobutanoate + L-Glutamate | cytosol | 2.6.1.6 | WP_055501642.1 or WP_055505167.1 or WP_055505591.1 or WP_055506290.1 | -
ILETA: Isoleucine transaminase | 2-Oxoglutarate + L-Isoleucine ⇌ (S)-3-Methyl-2-oxopentanoate + L-Glutamate | cytosol | 2.6.1.42 | WP_055505167.1 or WP_055505591.1 or WP_055506290.1 | -
LEUTA: Leucine transaminase | 2-Oxoglutarate + L-Leucine ⇌ 4-Methyl-2-oxopentanoate + L-Glutamate | cytosol | 2.6.1.67 | WP_055501642.1 or WP_055505167.1 or WP_055505591.1 | -
LEUTAi: Leucine transaminase (irreversible) | 4-Methyl-2-oxopentanoate + L-Glutamate → 2-Oxoglutarate + L-Leucine | cytosol | 2.6.1.67 | WP_055506290.1 | -
LLEUDr: L leucine dehydrogenase | H2O + L-Leucine + Nicotinamide adenine dinucleotide ⇌ 4-Methyl-2-oxopentanoate + H+ + Nicotinamide adenine dinucleotide - reduced + Ammonium | cytosol | 1.4.1.9 | WP_055509435.1 | -
IPMD: 3-isopropylmalate dehydrogenase | 3-Carboxy-2-hydroxy-4-methylpentanoate + Nicotinamide adenine dinucleotide → 3-Carboxy-4-methyl-2-oxopentanoate + H+ + Nicotinamide adenine dinucleotide - reduced | cytosol | 1.1.1.85 | WP_055505168.1 | -
OMCDC: 2-Oxo-4-methyl-3-carboxypentanoate decarboxylation | 3-Carboxy-4-methyl-2-oxopentanoate + H+ → 4-Methyl-2-oxopentanoate + CO2 | cytosol | 1.1.1.85 | none (spontaneous) | -
IPPMIa: 3-isopropylmalate dehydratase | 3-Carboxy-2-hydroxy-4-methylpentanoate ⇌ 2-Isopropylmaleate + H2O | cytosol | 4.2.1.33 | WP_055505143.1 and WP_055505452.1 | -
THRD_L: L-threonine deaminase | L-Threonine → 2-Oxobutanoate + Ammonium | cytosol | 4.3.1.19 | WP_091099721.1 | -
ACHBS: 2-aceto-2-hydroxybutanoate synthase | 2-Oxobutanoate + H+ + Pyruvate → (S)-2-Aceto-2-hydroxybutanoate + CO2 | cytosol | 2.2.1.6 | - | -
KARA2: Ketol-acid reductoisomerase (2-Acetolactate) | (S)-2-Aceto-2-hydroxybutanoate + H+ + Nicotinamide adenine dinucleotide phosphate - reduced ⇌ (R)-2,3-Dihydroxy-3-methylpentanoate + Nicotinamide adenine dinucleotide phosphate | cytosol | 1.1.1.86 | WP_055505455.1 | -
DHAD2: Dihydroxy-acid dehydratase (2,3-dihydroxy-3-methylpentanoate) | (R)-2,3-Dihydroxy-3-methylpentanoate → (S)-3-Methyl-2-oxopentanoate + H2O | cytosol | 4.2.1.9 | WP_055509805.1 or WP_082535708.1 or WP_091103835.1 | -

Genes: WP_055505181.1, WP_091102317.1, WP_091103970.1, WP_091104115.1, WP_055505759.1, WP_055509805.1, WP_082535708.1, WP_091103835.1, WP_091098933.1, WP_055505167.1, WP_055505591.1, WP_055506290.1, WP_055505168.1, WP_055505143.1, WP_055505452.1, WP_055503457.1, WP_055505164.1, WP_055506298.1, WP_055505455.1, WP_055501642.1, WP_055509435.1, WP_091099721.1